Organism: Quercus lobata
Source: MapMan bin assignment (PLAZA 5.0)

Genes assigned to this bin (2):
- LOC115969542 (dentin sialophosphoprotein-like protein)
- LOC115984289 (agglutinin-like protein)

MapMan bin: Multi-process regulation > circadian clock system > evening element regulation > transcriptional co-activator (LNK)
Identifier: 27.1.6.1
Parent bin: Multi-process regulation > circadian clock system > evening element regulation
